Target: Gmeb1
Organism: Rattus norvegicus (translated from human by orthology)
Evidence: text mining, prediction, high-throughput screens or automatic expansion of pathway diagrams; not curated as such by hand
Identifier: Q9QUZ8
Protein name: Glucocorticoid modulatory element-binding protein 1

Text-mined or predicted regulation:
E2f4 regulates transcription of Gmeb1 [ARACNe-GTEx, PAZAR, DoRothEA confidence D; PMID 21247883]
Transcription factors without a cited paper, each regulates transcription of Gmeb1: Egr1, Ets1, Foxa1, Gata3, Hnf4a, Tfap2c [PAZAR, DoRothEA confidence D]